A KEGG organism pathway
Organism: Cyanothece sp. PCC 7425 (Prokaryotes > Bacteria > Cyanobacteriota > Cyanothece)
Genes are placed on KEGG's reference pathway by orthology. The organism may not use every step.

Reactions:
1-Hydroxymethylnaphthalene => 1-Naphthaldehyde. 1-Hydroxymethylnaphthalene + NAD+ <=> 1-Naphthaldehyde + NADH + H+ (R06917, EC 1.1.1.1). Catalysed by S-(hydroxymethyl)glutathione dehydrogenase / alcohol dehydrogenase: Cyan7425_4034; acetaldehyde dehydrogenase / alcohol dehydrogenase: Cyan7425_4050; alcohol dehydrogenase, propanol-preferring: Cyan7425_3850.
(2-Naphthyl)methanol => 2-Naphthaldehyde. (2-Naphthyl)methanol + NAD+ <=> 2-Naphthaldehyde + NADH + H+ (R06927, EC 1.1.1.1). Catalysed by S-(hydroxymethyl)glutathione dehydrogenase / alcohol dehydrogenase: Cyan7425_4034; acetaldehyde dehydrogenase / alcohol dehydrogenase: Cyan7425_4050; alcohol dehydrogenase, propanol-preferring: Cyan7425_3850.

Name of this pathway: Naphthalene degradation - Cyanothece sp. PCC 7425
KEGG pathway cyn00626
Class: Metabolism > Xenobiotics biodegradation and metabolism
